Cellular respiration > tricarboxylic acid cycle > isocitrate dehydrogenase heterodimer
Beta vulgaris subsp. vulgaris, MapMan bin assignment (MapMan store resource 534)

Identifier: 2.3.3
Parent bin: Cellular respiration > tricarboxylic acid cycle
Child terms with annotated genes: Cellular respiration > tricarboxylic acid cycle > isocitrate dehydrogenase heterodimer > catalytic component (1); Cellular respiration > tricarboxylic acid cycle > isocitrate dehydrogenase heterodimer > regulatory component (2)

Cellular respiration > tricarboxylic acid cycle > isocitrate dehydrogenase heterodimer > catalytic component (1):
bv7_161890_iawr

Cellular respiration > tricarboxylic acid cycle > isocitrate dehydrogenase heterodimer > regulatory component (2):
bv6_152160_peke bv9_212730_dtda
